Cell cycle organisation > germline development > male germ cell division > transcription factor (DUO1)
Digitaria exilis, MapMan bin assignment (PLAZA 5.0)

Identifier: 13.7.1.1
Parent bin: Cell cycle organisation > germline development > male germ cell division

Genes assigned to this bin (4):
Dexi7A01G0014560 Dexi6B01G0017140 Dexi6A01G0018430 Dexi7B01G0015440
